A/V-type ATP synthase in Caldisericum exile AZM16c01

Genome GCF_000284335.1 (Other_Bacteria); 7 of 8 orthologous groups present.

- NtpA, Archaeal/vacuolar-type H+-ATPase catalytic subunit A/Vma1 (COG1155; EC 7.1.2.2): CSE_RS05655 (WP_014453680.1, 591 aa)
- NtpB, Archaeal/vacuolar-type H+-ATPase subunit B/Vma2 (COG1156; EC 7.1.2.2): CSE_RS05650 (WP_014453679.1, 467 aa)
- NtpI, Archaeal/vacuolar-type H+-ATPase subunit I/STV1 (COG1269; EC 7.1.2.2): CSE_RS05680 (WP_014453685.1, 665 aa)
- NtpE, Archaeal/vacuolar-type H+-ATPase subunit E/Vma4 (COG1390; EC 7.1.2.2): CSE_RS05670 (WP_014453683.1, 192 aa)
- NtpD, Archaeal/vacuolar-type H+-ATPase subunit D/Vma8 (COG1394; EC 7.1.2.2): CSE_RS05645 (WP_014453678.1, 206 aa)
- NtpF, Archaeal/vacuolar-type H+-ATPase subunit F/Vma7 (COG1436; EC 7.1.2.2): CSE_RS05660 (WP_014453681.1, 108 aa)
- NtpC, Archaeal/vacuolar-type H+-ATPase subunit C/Vma6 (COG1527; EC 7.1.2.2): CSE_RS05665 (WP_014453682.1, 313 aa)
Not found in this genome: NtpH (COG2811)
